beta-Lactam resistance - Leuconostoc suionicum
KEGG pathway lsu01501
Organism: Leuconostoc suionicum (Prokaryotes > Bacteria > Bacilli > Leuconostoc)
Derived from the reference map by orthology, which does not show that the pathway is active here.
Class: Human Diseases > Drug resistance: antimicrobial

The beta-lactam antibiotics are the most widely used group of antibiotics, which exert their effect by interfering with the structural crosslinking of peptidoglycans in bacterial cell walls. Over the past decades, a rapid increase in the number of beta-lactam-resistant clinical isolates is observed. Bacterial resistance to beta-lactam antibiotics can be achieved by any of the following strategies: producing inactivating enzymes called beta-lactamases, altering the beta-lactam targets of penicillin-binding proteins (PBPs), reducing transport of beta-lactams into the periplasmic space via changes in porins, and using the mechanisms for exclusion of beta-lactams by way of efflux pumps. Resistance may result from intrinsic properties of organisms, through gene mutations, and through plasmid- and transposon-specified genes.

Interactions and regulation (reference wiring, genes placed by orthology)
beta-Lactam antibiotics inhibits A6B45_03150 [mrcA] and A6B45_05785 [pbp2A].
beta-Lactam antibiotics indirectly activates A6B45_01650 [oppA] group (A6B45_01650 [oppA], A6B45_08895 [oppA], A6B45_09320 [oppA], A6B45_08630 [oppA], A6B45_09315 [oppB], A6B45_09310 [oppC], A6B45_09305 [oppD], A6B45_09300 [oppF]).

Genes
A6B45_01650: ABC transporter substrate-binding protein [K15580]
A6B45_08895: hypothetical protein [K15580]
A6B45_09320: ABC transporter substrate-binding protein [K15580]
A6B45_08630: peptide ABC transpoter substrate-binding protein [K15580]
A6B45_09315: peptide ABC transporter permease [K15581]
A6B45_09310: peptide ABC transporter permease [K15582]
A6B45_09305: peptide ABC transporter ATP-binding protein [K15583]
A6B45_09300: peptide ABC transporter substrate-binding protein [K10823]
A6B45_03150: carboxypeptidase [K05366; EC 2.4.99.28, 3.4.16.4]
A6B45_05785: penicillin-binding protein [K12555; EC 2.4.99.28, 3.4.16.4]
